Organism: Triticum turgidum
Source: MapMan bin assignment (PLAZA 5.0)

Genes assigned to this bin (3):
- TRITD2Av1G215600
- TRITD2Bv1G179830
- TRITD6Bv1G131610

MapMan bin: Vesicle trafficking > ER export trafficking > vesicle tethering > TRAPP-I tethering complex > component TRAPPC2/TRS20
Identifier: 22.1.3.1.2
Parent bin: Vesicle trafficking > ER export trafficking > vesicle tethering > TRAPP-I tethering complex
